Hydrolases: acting on acid anhydrides (EC 3.6) in the metabolic network rhea_PHYIT of Phytophthora infestans (strain T30-4) (Potato late blight agent)

- nucleotide diphosphatase: diphosphate + dIMP + H(+) <=> dITP + H2O [generic compartment 1]. Genes: PITG_03601. EC 3.6.1.9
- ADP + H(+) + phosphate <=> ATP + H2O [generic compartment 1]. Genes: PITG_03712. EC 3.6.4.13, 5.6.2.4, 3.6.4.12, 5.6.2.3
- nucleotide diphosphatase: diphosphate + a ribonucleoside 5'-phosphate <=> a ribonucleoside 5'-triphosphate + H2O [generic compartment 1]. Genes: PITG_03601. EC 3.6.1.9
- nucleotide diphosphatase: diphosphate + a 2'-deoxyribonucleoside 5'-phosphate <=> a 2'-deoxyribonucleoside 5'-triphosphate + H2O [generic compartment 1]. Genes: PITG_03601. EC 3.6.1.9
- GDP + H(+) + phosphate <=> GTP + H2O [generic compartment 1]. Genes: PITG_12454. EC 3.6.5.n1, 3.6.5.4, 3.6.5.2, 3.6.5.3
- nucleotide diphosphatase: XTP + H2O <=> XMP + diphosphate + H(+) [generic compartment 1]. Genes: PITG_03601. EC 3.6.1.9
- nucleotide diphosphatase: IMP + diphosphate + H(+) <=> ITP + H2O [generic compartment 1]. Genes: PITG_03601. EC 3.6.1.9
